Ribosome - Puccinia graminis
KEGG pathway pgr03010
Organism: Puccinia graminis (Eukaryotes > Fungi > Basidiomycetes > Pucciniomycetes)
Projected from a reference pathway through KEGG orthologs, so not all of it need apply to this organism.
Class: Genetic Information Processing > Translation

[Genes]
- PGTG_05389: 40S ribosomal protein S0 [K02998]
- PGTG_10206: 40S ribosomal protein S2 [K02981]
- PGTG_14757: 40S ribosomal protein S3 [K02985]
- PGTG_18911: 40S ribosomal protein S3 [K02985]
- PGTG_17772: 40S ribosomal protein S1 [K02984]
- PGTG_20437: 40S ribosomal protein S1 [K02984]
- PGTG_02833: 40S ribosomal protein S4 [K02987]
- PGTG_05210: 40S ribosomal protein S5 [K02989]
- PGTG_11036: hypothetical protein [K02991]
- PGTG_13681: 40S ribosomal protein S7 [K02993]
- PGTG_00820: 40S ribosomal protein S8 [K02995]
- PGTG_07099: 40S ribosomal protein S9 [K02997]
- PGTG_13907: hypothetical protein [K02947]
- PGTG_04599: 40S ribosomal protein S11 [K02949]
- PGTG_03322: 40S ribosomal protein S12 [K02951]
- PGTG_11035: 40S ribosomal protein S13 [K02953]
- PGTG_02832: 40S ribosomal protein S14 [K02955]
- PGTG_12148: hypothetical protein [K02955]
- PGTG_09458: 40S ribosomal protein S22 [K02957]
- PGTG_09471: 40S ribosomal protein S22 [K02957]
- PGTG_07974: 40S ribosomal protein S16 [K02960]
- PGTG_09459: 40S ribosomal protein S17 [K02962]
- PGTG_09472: 40S ribosomal protein S17 [K02962]
- PGTG_04125: 40S ribosomal protein S18 [K02964]
- PGTG_05794: 40S ribosomal protein S19 [K02966]
- PGTG_05795: 40S ribosomal protein S19 [K02966]
- PGTG_00124: 40S ribosomal protein S20 [K02969]
- PGTG_02546: 40S ribosomal protein S21 [K02971]
- PGTG_03874: 40S ribosomal protein S23 [K02973]
- PGTG_20458: 40S ribosomal protein S23 [K02973]
- PGTG_09616: 40S ribosomal protein S24 [K02974]
- PGTG_11068: 40S ribosomal protein S25 [K02975]
- PGTG_18358: 40S ribosomal protein S26 [K02976]
- PGTG_14097: 40S ribosomal protein S27 [K02978]
- PGTG_18190: 40S ribosomal protein S27 [K02978]
- PGTG_08310: ubiquitin-40S ribosomal protein S31 fusion protein [K02977]
- PGTG_16766: 40S ribosomal protein S28 [K02979]
- PGTG_00819: hypothetical protein [K02980]
- PGTG_14686: 40S ribosomal protein S30 [K02983]
- PGTG_14970: guanine nucleotide-binding protein subunit beta-like protein [K14753]
- PGTG_18718: hypothetical protein [K02967]
- PGTG_20023: hypothetical protein [K02986]
- PGTG_14339: hypothetical protein [K02988]
- PGTG_00282: hypothetical protein [K02990]
- PGTG_15416: hypothetical protein [K02992]
- PGTG_07575: mitochondrial 37S ribosomal protein MRPS8 [K02994]
- PGTG_12128: hypothetical protein [K02996]
- PGTG_07078: hypothetical protein [K02946]
- PGTG_15836: hypothetical protein [K02948]
- PGTG_19436: hypothetical protein [K02948]
- PGTG_03454: putative mitochondrial 37S ribosomal protein MRPS12 [K02950]
- PGTG_19325: hypothetical protein [K02952]
- PGTG_21123: mitochondrial 37S ribosomal protein MRP2 [K02954]
- PGTG_08835: hypothetical protein [K02961]
- PGTG_04184: hypothetical protein [K02963]
- PGTG_21513: hypothetical protein [K17402]
- PGTG_02269: hypothetical protein [K17408]
- PGTG_15994: hypothetical protein [K17411]
- PGTG_15974: hypothetical protein [K17413]
- PGTG_10060: hypothetical protein [K27290]
- PGTG_04478: hypothetical protein [K17415]
- PGTG_05664: hypothetical protein [K17417]
- PGTG_10247: 60S ribosomal protein L3 [K02925]
- PGTG_07551: 60S ribosomal protein L4 [K02930]
- PGTG_16403: 60S ribosomal protein L5 [K02932]
- PGTG_00074: hypothetical protein [K02934]
- PGTG_02261: 60S ribosomal protein L7 [K02937]
- PGTG_02089: 60S ribosomal protein L8 [K02936]
- PGTG_02385: 60S ribosomal protein L8 [K02936]
- PGTG_08841: 60S ribosomal protein L2 [K02938]
- PGTG_15446: 60S ribosomal protein L9 [K02940]
- PGTG_17617: 60S ribosomal protein L9 [K02940]
- PGTG_02196: 60S ribosomal protein L10 [K02866]
- PGTG_04480: 60S ribosomal protein L1 [K02865]
- PGTG_01055: 60S ribosomal protein L11 [K02868]
- PGTG_14971: 60S ribosomal protein L12 [K02870]
- PGTG_01572: 60S ribosomal protein L13 [K02873]
- PGTG_14845: 60S ribosomal protein L16 [K02872]
- PGTG_10401: 60S ribosomal protein L14 [K02875]
- PGTG_03952: 60S ribosomal protein L15 [K02877]
- PGTG_14988: 60S ribosomal protein L17 [K02880]
- PGTG_12063: 60S ribosomal protein L18 [K02883]
- PGTG_10949: 60S ribosomal protein L20 [K02882]
- PGTG_04124: 60S ribosomal protein L19 [K02885]
- PGTG_07098: 60S ribosomal protein L21 [K02889]
- PGTG_01920: 60S ribosomal protein L22 [K02891]
- PGTG_08677: 60S ribosomal protein L23 [K02894]
- PGTG_00058: 60S ribosomal protein L25 [K02893]
- PGTG_04649: hypothetical protein [K02896]
- PGTG_08604: ribosome biogenesis protein RLP24 [K02896]
- PGTG_15103: hypothetical protein [K02896]
- PGTG_02545: 60S ribosomal protein L26 [K02898]
- PGTG_18076: 60S ribosomal protein L27 [K02901]
- PGTG_07129: hypothetical protein [K02903]
- PGTG_12814: 60S ribosomal protein L29 [K02905]
- PGTG_08428: 60S ribosomal protein L30 [K02908]
- PGTG_18484: 60S ribosomal protein L31 [K02910]
- PGTG_11217: 60S ribosomal protein L32 [K02912]
- PGTG_03398: 60S ribosomal protein L34 [K02915]
- PGTG_13362: 60S ribosomal protein L35 [K02918]
- PGTG_10811: 60S ribosomal protein L33 [K02917]
- PGTG_00057: 60S ribosomal protein L36 [K02920]
- PGTG_08311: 60S ribosomal protein L37 [K02922]
- PGTG_19079: 60S ribosomal protein L43 [K02921]
- PGTG_19590: 60S ribosomal protein L43 [K02921]
- PGTG_14756: 60S ribosomal protein L38 [K02923]
- PGTG_18912: 60S ribosomal protein L38 [K02923]
- PGTG_08189: hypothetical protein [K02924]
- PGTG_09913: ubiquitin-60S ribosomal protein L40 fusion protein [K02927]
- PGTG_09489: 60S ribosomal protein L42 [K02929]
- PGTG_06188: 60S acidic ribosomal protein P0 [K02941]
- PGTG_15249: 60S acidic ribosomal protein P1 [K02942]
- PGTG_00437: mitochondrial 54S ribosomal protein RML2 [K02886]
- PGTG_01020: hypothetical protein [K02906]
- PGTG_01180: hypothetical protein [K02926]
- PGTG_00029: hypothetical protein [K02931]
- PGTG_02542: hypothetical protein [K02933]
- PGTG_07709: mitochondrial 54S ribosomal protein YmL19 [K02867]
- PGTG_17769: hypothetical protein [K02935]
- PGTG_17155: hypothetical protein [K02871]
- PGTG_07958: hypothetical protein [K02876]
- PGTG_13043: hypothetical protein [K02879]
- PGTG_18769: hypothetical protein [K02879]
- PGTG_07665: hypothetical protein [K02884]
- PGTG_19598: hypothetical protein [K02888]
- PGTG_06101: hypothetical protein [K02892]
- PGTG_11005: hypothetical protein [K02892]
- PGTG_13806: hypothetical protein [K02902]
- PGTG_05054: hypothetical protein [K02911]
- PGTG_02427: hypothetical protein [K02914]
- PGTG_00231: hypothetical protein [K02916]
- PGTG_06911: hypothetical protein [K02919]
- PGTG_03479: hypothetical protein [K17421]
- PGTG_17378: hypothetical protein [K17422]
- PGTG_14455: hypothetical protein [K17424]
- PGTG_15619: hypothetical protein [K17426]
- PGTG_15172: hypothetical protein [K17427]
- PGTG_14134: hypothetical protein [K17428]
- PGTG_00431: hypothetical protein [K17430]
- PGTG_07171: hypothetical protein [K17430]
- PGTG_12765: hypothetical protein [K17435]
- PGTG_18798: hypothetical protein [K17435]
- PGTG_15941: hypothetical protein [K15033; EC 3.1.1.29]
- PGTG_14036: hypothetical protein [K17439]
